One subsystem of YL32 (AGStecher/OMM12-Resource), a genome-scale metabolic model of Enterocloster clostridioformis: 8 reactions and 4 genes.

1. D-Galacturonate aldose-ketose-isomerase, EC 5.3.1.12
   D-Galacturonate <-> D-Tagaturonate  (cytosol)
   Genes: QQQ99968_1 or QQR01541_1
   KEGG R01983; MetaNetX MNXR100469

2. D-Galacturonate aldose-ketose-isomerase, EC 5.3.1.12
   galacturonate <-> D-Tagaturonate  (cytosol)
   Genes: QQQ99968_1 or QQR01541_1

3. beta-D-glucuronoside glucuronosohydrolase, EC 3.2.1.31
   H2O + Luteolin 7-O-[beta-D-glucuronosyl-(1->2)-beta-D-glucuronide]-4'-O-beta-D- glucuronide -> Glucuronate + Luteolin 7-O-beta-D-diglucuronide  (cytosol)
   Genes: QQQ98969_1 or QQQ99840_1
   KEGG R08127; MetaNetX MNXR111706

4. D-glucuronate aldose-ketose-isomerase, EC 5.3.1.12
   Glucuronate <-> D-Fructuronate  (cytosol)
   Genes: QQQ99968_1 or QQR01541_1
   KEGG R01482; MetaNetX MNXR100468

5. D-glucuronate aldose-ketose-isomerase, EC 5.3.1.12
   beta-D-Glucuronic acid <-> D-Fructuronate  (cytosol)
   Genes: QQQ99968_1 or QQR01541_1

6. SN38 glucuronide glucuronosohydrolase, EC 3.2.1.31
   H2O + SN-38G -> Glucuronate + SN-38  (cytosol)
   Genes: QQQ98969_1 or QQQ99840_1
   KEGG R08260; MetaNetX MNXR111815

7. beta-D-glucuronoside glucuronosohydrolase, EC 3.2.1.31
   H2O + Luteolin 7-O-[beta-D-glucuronosyl-(1->2)-beta-D-glucuronide]-4'-O-beta-D- glucuronide -> Luteolin 7-O-beta-D-diglucuronide + beta-D-Glucuronic acid  (cytosol)
   Genes: QQQ98969_1 or QQQ99840_1

8. SN38 glucuronide glucuronosohydrolase, EC 3.2.1.31
   H2O + SN-38G -> SN-38 + beta-D-Glucuronic acid  (cytosol)
   Genes: QQQ98969_1 or QQQ99840_1

Genes: QQQ99968_1, QQR01541_1, QQQ98969_1, QQQ99840_1

Subsystem: beta-D-glucuronide and D-glucuronate degradation